Sec pathway in Serpentinimonas raichei A1

Genome GCF_000828895.1 (Betaproteobacteria); 8 of 9 orthologous groups present.

- SecA, Preprotein translocase subunit SecA (COG0653): SRAA_RS00575 (WP_045530303.1, 920 aa)
- SecB, Preprotein translocase subunit SecB (COG1952): SRAA_RS04205 (WP_045531159.1, 155 aa)
- SecE, Preprotein translocase subunit SecE (COG0690): SRAA_RS10170 (WP_045532504.1, 126 aa)
- SecG, Protein translocase subunit SecG (COG1314): SRAA_RS03690 (WP_045531077.1, 122 aa)
- SecY, Preprotein translocase subunit SecY (COG0201): SRAA_RS00195 (WP_045530167.1, 439 aa)
- Srp, Signal recognition particle GTPase Srp/Ffh (COG0541): SRAA_RS07795 (WP_045531910.1, 461 aa)
- FtsY, Signal recognition particle GTPase FtsY (COG0552): SRAA_RS05645 (WP_045531401.1, 368 aa)
- YidC, Membrane protein insertase Oxa1/YidC/SpoIIIJ (COG0706): SRAA_RS11940 (WP_045532952.1, 581 aa)
Not found in this genome: Oxa1 (COG1422)
